# Protein homeostasis > protein quality control > ER Quality Control (ERQC) machinery > BiP chaperone system > nucleotide exchange factor (Grp170)

Organism: Chenopodium quinoa
Source: MapMan bin assignment (MapMan store resource 546)

Genes assigned to this bin (2):
- aur62024598-ra
- aur62011754-ra

Identifier: 19.1.1.2.5
Parent bin: Protein homeostasis > protein quality control > ER Quality Control (ERQC) machinery > BiP chaperone system
